# Predicted complex BET1L-STX18
Organism: Homo sapiens
Complex Portal accession: CPX-25463

Components:
1. BET1L (BET1-like protein, UniProt Q9NYM9)
2. STX18 (Syntaxin-18, UniProt Q9P2W9)

hu.MAP: huMAP3_01990.1
Evidence: machine learning method evidence used in automatic assertion (ECO:0008004)